1-deoxy-D-xylulose 5-phosphate biosynthesis in Picea sitchensis

Class: Metabolic intermediate biosynthesis. Proteins placed by automatic annotation (unreviewed entries).

Other members. Genes: C0PPU7
